Peptidoglycan recycling in Kribbella turkmenica

Class: Cell wall biogenesis. Proteins placed by automatic annotation (unreviewed entries).

Member: anhydro-N-acetylmuramic acid kinase (EC 2.7.1.170). Genes: anmK (E1218_23475, A0A4V2YEL3)
  1,6-anhydro-N-acetyl-beta-muramate + ATP + H2O = N-acetyl-D-muramate 6-phosphate + ADP + H(+) [RHEA:24952]
